Organism: Methylacidimicrobium tartarophylax. Proteins placed by automatic annotation (unreviewed entries).

Member: dTDP-4-dehydrorhamnose reductase (EC 1.1.1.133). Genes: rmlD (MAMT_01328, A0A5E6MCG3)
  dTDP-beta-L-rhamnose + NADP(+) = dTDP-4-dehydro-beta-L-rhamnose + NADPH + H(+) [RHEA:21796]

Pathway: dTDP-L-rhamnose biosynthesis (carbohydrate biosynthesis) in Methylacidimicrobium tartarophylax.
